Protein ubiquitination in Toxocara canis

Class: Protein modification. Proteins placed by automatic annotation (unreviewed entries).

Member: non-specific serine/threonine protein kinase (EC 2.7.11.1). Genes: Vprbp (Tcan_03997, A0A0B2V6S3)
  L-threonyl-[protein] + ATP = O-phospho-L-threonyl-[protein] + ADP + H(+) [RHEA:46608]
  L-seryl-[protein] + ATP = O-phospho-L-seryl-[protein] + ADP + H(+) [RHEA:17989]
Other members. Genes: Bre1 (Tcan_02467, A0A0B2UJ91), rnf170 (Tcan_13396, A0A0B2UNE7), Rnf2 (Tcan_14365, A0A0B2UNG4), Bre1 (Tcan_07695, A0A0B2UPJ6), Cbl (Tcan_02529, A0A0B2UQ79), Park2 (Tcan_03962, A0A0B2UTN0), Nedd4 (Tcan_17788, A0A0B2UUA0), ubr-1 (Tcan_03118, A0A0B2UXJ9), ubr-1 (Tcan_03119, A0A0B2UYC0), rnf-5 (Tcan_12883, A0A0B2UZM9), UBA1 (Tcan_15375, A0A0B2V086), Ubr3 (Tcan_18670, A0A0B2VAC5), rnf-5 (Tcan_04736, A0A0B2VAK0), Skp1 (Tcan_13950, A0A0B2VAK4), Tcan_13697 (A0A0B2VB06), sconC (Tcan_05880, A0A0B2VC88), Wwp2 (Tcan_11158, A0A0B2VCA1), prp-19 (Tcan_15336, A0A0B2VCH5), sel-11 (Tcan_08517, A0A0B2VCT3), Hecw2 (Tcan_04542, A0A0B2VED0), Fbxo25 (Tcan_15076, A0A0B2VFM2), siah-1 (Tcan_05933, A0A0B2VJ35), Uba1 (Tcan_04622, A0A0B2VLR1), rpm-1 (Tcan_06202, A0A0B2VLW1), UBR3 (Tcan_07479, A0A0B2VP80), cblb (Tcan_17829, A0A0B2VRB2), DDB1 (Tcan_16174, A0A0B2VTC0), TRIP12 (Tcan_11413, A0A0B2VTM5), Dcaf13 (Tcan_04196, A0A0B2VWA0), HUWE1 (Tcan_09491, A0A0B2VXD0), Tcan_15875 (A0A0B2VZF7), Y54E10A.11 (Tcan_15871, A0A0B2VZP2), Rnf2 (Tcan_15216, A0A0B2W058), CRBN (Tcan_03214, A0A0B2W1I4), Ube4b (Tcan_17909, A0A0B2W2B2), HECTD1 (Tcan_15397, A0A0B2W2T5), HECTD1 (Tcan_15402, A0A0B2W2U0), A0A183TZ22, A0A183TZC3, A0A183TZN4, A0A183U097, A0A183U3P0, A0A183UAM1, A0A183UB06, A0A183UDA0, A0A183UI14, A0A183UIV1, A0A183UKD6, A0A183UKI6, A0A183ULV6, A0A183ULX7, A0A183UN45, A0A183UNM0, A0A183UNX2, A0A183UQ03, A0A183UQN9, A0A183US31, A0A183USR2, A0A183UTD6, A0A183UTG3, A0A183UTY0, A0A183UV00, A0A183UVJ9, A0A183UVP3, A0A183UWX0, A0A183UXX2, A0A183V545, A0A183V6W7, A0A183V7A3, A0A183V817, A0A183V884, A0A183V8C9, A0A183V8P2, A0A183V8Q0, A0A183V9T9, A0A183V9W8, A0A183VCR1
